L-lysine degradation via saccharopine pathway in Gossypium raimondii

Class: Amino-acid degradation. Proteins placed by automatic annotation (unreviewed entries).

Sub-pathway: glutaryl-CoA from L-lysine
Step 6 of 6: dihydrolipoyllysine-residue succinyltransferase (EC 2.3.1.61). Genes: B456_004G031700 (A0A0D2P636), B456_009G441000 (A0A0D2QY28), B456_010G181600 (A0A0D2UEM1)
  N(6)-[(R)-dihydrolipoyl]-L-lysyl-[protein] + succinyl-CoA = N(6)-[(R)-S(8)-succinyldihydrolipoyl]-L-lysyl-[protein] + CoA [RHEA:15213]

Not placed at a step:
Other members. Genes: B456_010G094700 (A0A0D2R4Z0)
